A KEGG organism pathway
Organism: Chlamydophila parapsittaci (Prokaryotes > Bacteria > Chlamydiota > Chlamydia)
Derived from the reference map by orthology, which does not show that the pathway is active here.
Only part of this genome's gene assignments is listed here.

## Reactions
Nicotinate D-ribonucleotide => Nicotinate D-ribonucleoside. Nicotinate D-ribonucleotide + H2O <=> Nicotinate D-ribonucleoside + Orthophosphate (R03346, EC 3.1.3.5). Catalysed by 5'/3'-nucleotidase: surE (FI836_00245).
Nicotinamide D-ribonucleotide => Nicotinamide-beta-riboside. Nicotinamide D-ribonucleotide + H2O <=> Nicotinamide-beta-riboside + Orthophosphate (R02323, EC 3.1.3.5). Catalysed by 5'/3'-nucleotidase: surE.

This pathway is Nicotinate and nicotinamide metabolism - Chlamydophila parapsittaci.
KEGG pathway cpaa00760
Class: Metabolism > Metabolism of cofactors and vitamins
